Ubiquinone biosynthesis in Tsuneonella suprasediminis

Class: Cofactor biosynthesis. Proteins placed by automatic annotation (unreviewed entries).

Member: 4-hydroxybenzoate polyprenyltransferase (EC 2.5.1.39). Genes: ubiA (D6858_08065, A0A419R1R3)
  all-trans-octaprenyl diphosphate + 4-hydroxybenzoate = 4-hydroxy-3-(all-trans-octaprenyl)benzoate + diphosphate [RHEA:27782]
Member: 2-methoxy-6-polyprenyl-1,4-benzoquinol methylase (EC 2.1.1.201); demethylmenaquinone methyltransferase (EC 2.1.1.163). Genes: ubiE (D6858_08570, A0A419R2K8)
  a 2-methoxy-6-(all-trans-polyprenyl)benzene-1,4-diol + S-adenosyl-L-methionine = a 5-methoxy-2-methyl-3-(all-trans-polyprenyl)benzene-1,4-diol + S-adenosyl-L-homocysteine + H(+) [RHEA:28286]
  a 2-demethylmenaquinol + S-adenosyl-L-methionine = a menaquinol + S-adenosyl-L-homocysteine + H(+) [RHEA:42640]
Member: 3-demethylubiquinol 3-O-methyltransferase (EC 2.1.1.64); 2-polyprenyl-6-hydroxyphenol methylase (EC 2.1.1.222). Genes: ubiG (D6858_01355, A0A419R699)
  a 3-demethylubiquinol + S-adenosyl-L-methionine = a ubiquinol + S-adenosyl-L-homocysteine + H(+) [RHEA:44380]
  a 3-(all-trans-polyprenyl)benzene-1,2-diol + S-adenosyl-L-methionine = a 2-methoxy-6-(all-trans-polyprenyl)phenol + S-adenosyl-L-homocysteine + H(+) [RHEA:31411]
Member: 3-demethoxyubiquinol 3-hydroxylase (EC 1.14.99.60). Genes: coq7 (D6858_14630, A0A419QY01)
  a 5-methoxy-2-methyl-3-(all-trans-polyprenyl)benzene-1,4-diol + AH2 + O2 = a 3-demethylubiquinol + A + H2O [RHEA:50908]
Other members. Genes: D6858_07940 (A0A419R1T8), ubiB (D6858_08575, A0A419R1Z7), D6858_00675 (A0A419R5L0)
